A KEGG organism pathway
Organism: Castor canadensis (American beaver) (Eukaryotes > Animals > Mammals > Rodents)
Projected from a reference pathway through KEGG orthologs, so not all of it need apply to this organism.

Interactions and regulation (reference wiring, genes placed by orthology)
  Cyanocobalamin/Methylcobalamin/Cobamide coenzyme binds Cblif.
  Cblif binds Cyanocobalamin/Methylcobalamin/Cobamide coenzyme.
  Cblif dissociates from Cyanocobalamin/Methylcobalamin/Cobamide coenzyme.
  Cyanocobalamin/Methylcobalamin/Cobamide coenzyme binds Mmachc/109701349 [MMACHC].
  Tcn2 binds Cyanocobalamin/Methylcobalamin/Cobamide coenzyme.
  Retinol binds Rbp2.

Genes
  Lrat (109677811): lecithin retinol acyltransferase [K00678; EC 2.3.1.135]
  Btd (109694811): biotinidase [K01435; EC 3.5.1.12]
  Abcc1 (109697739): multidrug resistance-associated protein 1 isoform X1 [K05665; EC 7.6.2.3]
  Abcd4 (109688408): LOW QUALITY PROTEIN: ATP-binding cassette sub-family D member 4 [K05678; EC 7.6.2.8]
  Apoa1 (109699552): apolipoprotein A-I [K08757]
  Apoa4 (109699553): apolipoprotein A-IV [K08760]
  Awat2 (109675699): LOW QUALITY PROTEIN: acyl-CoA wax alcohol acyltransferase 2-like [K11156; EC 2.3.1.75, 2.3.1.76]
  Scarb1 (109700549): scavenger receptor class B member 1 isoform X1 [K13885]
  109677033: pancreatic triacylglycerol lipase [K14073; EC 3.1.1.3]
  Slc5a6 (109679731): sodium-dependent multivitamin transporter [K14386]
  Apob (109702108): apolipoprotein B-100 [K14462]
  Folh1 (109696834): glutamate carboxypeptidase 2 [K14592; EC 3.4.17.21]
  Slc19a1 (109695654): folate transporter 1 isoform X1 [K14609]
  Slc19a2 (109694763): thiamine transporter 1 [K14610]
  Slc19a3 (109696757): thiamine transporter 2 [K14610]
  Slc23a1 (109689177): solute carrier family 23 member 1 [K14611]
  109698595: solute carrier family 23 member 2-like [K14611]
  Slc46a1 (109698359): proton-coupled folate transporter isoform X1 [K14613]
  Cblif (109696356): gastric intrinsic factor [K14615]
  Lmbrd1 (109683452): probable lysosomal cobalamin transporter [K14617]
  Mmachc (109686603): methylmalonic aciduria and homocystinuria type C protein homolog [K14618; EC 1.16.1.6, 2.5.1.151]
  109701349: methylmalonic aciduria and homocystinuria type C protein homolog [K14618; EC 1.16.1.6, 2.5.1.151]
  Tcn2 (109696782): transcobalamin-2 [K14619]
  Slc52a3 (109699001): solute carrier family 52, riboflavin transporter, member 3 [K14620]
  Plb1 (109679883): phospholipase B1, membrane-associated [K14621; EC 3.1.1.4, 3.1.1.5]
  Rbp2 (109696883): retinol binding protein 2 [K14622]
  Amn (109688803): protein amnionless [K18259]

Name of this pathway: Vitamin digestion and absorption - Castor canadensis (American beaver)
KEGG pathway ccan04977
Class: Organismal Systems > Digestive system
